Carbon fixation pathways in prokaryotes - Caldicellulosiruptor obsidiansis
KEGG pathway cob00720
Organism: Caldicellulosiruptor obsidiansis (Prokaryotes > Bacteria > other Bacillota > Caldicellulosiruptor)
Projected from a reference pathway through KEGG orthologs, so not all of it need apply to this organism.
Class: Metabolism > Energy metabolism

[Phosphate acetyltransferase-acetate kinase pathway, acetyl-CoA => acetate (module M00579, complete in this genome)]
1. Acetyl-CoA <=> Acetyl phosphate. Acetyl-CoA + Orthophosphate <=> CoA + Acetyl phosphate (R00230, EC 2.3.1.8). Catalysed by phosphate acetyltransferase: COB47_1060.
2. Acetyl phosphate <=> Acetate. ATP + Acetate <=> ADP + Acetyl phosphate (R00315, EC 2.7.2.1). Catalysed by acetate kinase: COB47_1061.

[Further reactions]
Fumarate <=> (S)-Malate. (S)-Malate <=> Fumarate + H2O (R01082, EC 4.2.1.2). Catalysed by fumarate hydratase subunit alpha: COB47_2312; fumarate hydratase subunit beta: COB47_0460.
Acetyl-CoA => Pyruvate. 2 Reduced ferredoxin + Acetyl-CoA + CO2 + 2 H+ <=> 2 Oxidized ferredoxin + Pyruvate + CoA (R01196, EC 1.2.7.1, 1.2.7.11). Catalysed by pyruvate ferredoxin oxidoreductase alpha subunit: COB47_0809, COB47_0876; pyruvate ferredoxin oxidoreductase beta subunit: COB47_0810; pyruvate ferredoxin oxidoreductase delta subunit: COB47_0808; pyruvate ferredoxin oxidoreductase gamma subunit: COB47_0807, COB47_0875; 2-oxoglutarate/2-oxoacid ferredoxin oxidoreductase subunit alpha: COB47_1429; 2-oxoglutarate/2-oxoacid ferredoxin oxidoreductase subunit beta: COB47_1428.
Pyruvate => Phosphoenolpyruvate. ATP + Pyruvate + Orthophosphate <=> AMP + Phosphoenolpyruvate + Diphosphate (R00206, EC 2.7.9.1). Catalysed by pyruvate, orthophosphate dikinase: COB47_1145.
Succinyl-CoA => 2-Oxoglutarate. 2 Reduced ferredoxin + Succinyl-CoA + CO2 + 2 H+ <=> 2 Oxidized ferredoxin + 2-Oxoglutarate + CoA (R01197, EC 1.2.7.11, 1.2.7.3). Catalysed by 2-oxoglutarate/2-oxoacid ferredoxin oxidoreductase subunit alpha: COB47_1429; 2-oxoglutarate/2-oxoacid ferredoxin oxidoreductase subunit beta: COB47_1428; 2-oxoglutarate ferredoxin oxidoreductase subunit delta: COB47_1430; 2-oxoglutarate ferredoxin oxidoreductase subunit gamma: COB47_1427.
CO2 => CO. CO + H2O + 2 Oxidized ferredoxin <=> CO2 + 2 Reduced ferredoxin + 2 H+ (R07157, EC 1.2.7.4). Catalysed by anaerobic carbon-monoxide dehydrogenase iron sulfur subunit: COB47_2129, COB47_0757.
Formate + Tetrahydrofolate => 10-Formyltetrahydrofolate. Tetrahydrofolate + Formate + ATP <=> ADP + Orthophosphate + 10-Formyltetrahydrofolate (R00943, EC 6.3.4.3). Catalysed by formate--tetrahydrofolate ligase: COB47_1986.
10-Formyltetrahydrofolate => 5,10-Methenyltetrahydrofolate. 5,10-Methenyltetrahydrofolate + H2O <=> 10-Formyltetrahydrofolate + H+ (R01655, EC 3.5.4.9). Catalysed by methylenetetrahydrofolate dehydrogenase (NADP+) / methenyltetrahydrofolate cyclohydrolase: COB47_1531.
5,10-Methenyltetrahydrofolate => 5,10-Methylenetetrahydrofolate. 5,10-Methylenetetrahydrofolate + NADP+ <=> 5,10-Methenyltetrahydrofolate + NADPH (R01220, EC 1.5.1.5). Catalysed by methylenetetrahydrofolate dehydrogenase (NADP+) / methenyltetrahydrofolate cyclohydrolase: COB47_1531.
5-Methyltetrahydrofolate => Tetrahydrofolate. 5-Methyltetrahydrofolate + Co(I) corrinoid protein + H+ <=> Methyl-Co(III) corrinoid protein + Tetrahydrofolate (R02289, EC 2.1.1.258). Catalysed by 5-methyltetrahydrofolate corrinoid/iron sulfur protein methyltransferase: COB47_0680.
CO + 5-Methyltetrahydrofolate => Acetyl-CoA + Tetrahydrofolate. Tetrahydrofolate + Acetyl-CoA <=> 5-Methyltetrahydrofolate + CoA + CO (R10243, EC 2.1.1.258). Catalysed by 5-methyltetrahydrofolate corrinoid/iron sulfur protein methyltransferase: COB47_0680.
Fumarate <=> Succinate. Fumarate + Coenzyme M + Coenzyme B <=> Succinate + Coenzyme M 7-mercaptoheptanoylthreonine-phosphate heterodisulfide (R10660, EC 1.3.4.1). Catalysed by fumarate reductase (CoM/CoB) subunit A: COB47_1860.

[Modules complete in this genome]
Phosphate acetyltransferase-acetate kinase pathway, acetyl-CoA => acetate (M00579)
